Organism: Actinoalloteichus hoggarensis DSM 45943, genome GCF_002234535.1 (Actinomycetota); 20 of 21 orthologous groups of one pathway present.

- RpsA, Ribosomal protein S1 (COG0539): AHOG_RS10020 (WP_093941115.1, 497 aa)
- RpsB, Ribosomal protein S2 (COG0052): AHOG_RS08430 (WP_093940846.1, 278 aa)
- RpsC, Ribosomal protein S3 (COG0092): AHOG_RS02865 (WP_093939972.1, 277 aa)
- RpsD, Ribosomal protein S4 or related protein (COG0522): AHOG_RS02990 (WP_093939989.1, 201 aa)
- RpsE, Ribosomal protein S5 (COG0098): AHOG_RS02920 (WP_093939980.1, 201 aa)
- RpsF, Ribosomal protein S6 (COG0360): AHOG_RS27830 (WP_093943948.1, 98 aa)
- RpsG, Ribosomal protein S7 (COG0049): AHOG_RS02815 (WP_093939963.1, 156 aa)
- RpsH, Ribosomal protein S8 (COG0096): AHOG_RS02905 (WP_093939977.1, 132 aa)
- RpsI, Ribosomal protein S9 (COG0103): AHOG_RS25970 (WP_221439137.1, 140 aa)
- RpsJ, Ribosomal protein S10 (COG0051): AHOG_RS02830 (WP_016698486.1, 101 aa)
- RpsK, Ribosomal protein S11 (COG0100): AHOG_RS02985 (WP_075738741.1, 135 aa)
- RpsL, Ribosomal protein S12 (COG0048): AHOG_RS02810 (WP_025361387.1, 124 aa)
- RpsM, Ribosomal protein S13 (COG0099): AHOG_RS02980 (WP_075738739.1, 126 aa)
- RpsN, Ribosomal protein S14 (COG0199): AHOG_RS02900 (WP_075738702.1, 61 aa), AHOG_RS18780 (WP_093942525.1, 101 aa)
- RpsO, Ribosomal protein S15P/S13E (COG0184): AHOG_RS08830 (WP_075739921.1, 89 aa)
- RpsP, Ribosomal protein S16 (COG0228): AHOG_RS08315 (WP_093940830.1, 150 aa)
- RpsQ, Ribosomal protein S17 (COG0186): AHOG_RS02880 (WP_093939974.1, 92 aa)
- RpsR, Ribosomal protein S18 (COG0238): AHOG_RS18785 (WP_093942526.1, 83 aa), AHOG_RS27840 (WP_069853009.1, 82 aa)
- RpsS, Ribosomal protein S19 (COG0185): AHOG_RS02855 (WP_093939970.1, 93 aa)
- RpsT, Ribosomal protein S20 (COG0268): AHOG_RS07825 (WP_093940748.1, 86 aa)
Not found in this genome: RpsU (COG0828)

Pathway or system: Ribosome 30S subunit.
